Carbohydrate-active enzymes of one genome, by CAZy family (locus or protein name [GenBank protein]).
Glycoside Hydrolases (GH) in 42 proteins; GlycosylTransferases (GT) in 28 proteins; Polysaccharide Lyases (PL) in 3 proteins; Carbohydrate Esterases (CE) in 3 proteins; Carbohydrate-Binding Modules (CBM) in 10 proteins

GH2
  MT993_02615 [UOH64123.1]
  MT993_00165 [UOH63662.1]
  MT993_10650 [UOH64738.1]
GH2+CBM32
  MT993_02925 [UOH64755.1]
GH3
  MT993_07800 [UOH62912.1]
GH13
  MT993_00135 [UOH63656.1]
  MT993_06700 [UOH62713.1]
GH18
  MT993_00605 [UOH63748.1]
  MT993_07575 [UOH62872.1]
  MT993_00630 [UOH63753.1]
GH19
  MT993_10380 [UOH63404.1]
  MT993_07195 [UOH62802.1]
  MT993_09040 [UOH63147.1]
  MT993_03595 [UOH64305.1]
  MT993_07385 [UOH62838.1]
GH20
  MT993_08640 (fragment) [UOH63071.1]
  MT993_00005 [UOH63631.1]
  MT993_10645 [UOH63457.1]
GH24
  MT993_10765 [UOH63479.1]
GH27
  MT993_07975 [UOH62942.1]
GH27+CBM35
  MT993_06635 [UOH62700.1]
GH29
  MT993_07785 [UOH62909.1]
  MT993_09265 [UOH63191.1]
GH31+CBM32
  MT993_07850 [UOH62918.1]
GH33
  MT993_00140 [UOH63657.1]
GH73+CBM50
  MT993_03230 [UOH64237.1]
GH84
  MT993_02835 [UOH64164.1]
GH88
  MT993_00200 [UOH63669.1]
GH92
  MT993_06485 [UOH62671.1]
  MT993_10695 [UOH63465.1]
  MT993_02600 [UOH64120.1]
GH97
  MT993_07285 [UOH62819.1]
  MT993_07565 [UOH62870.1]
GH109
  MT993_01075 [UOH63837.1]
GH125
  MT993_09185 [UOH63176.1]
GH130
  MT993_00010 [UOH63632.1]
GH154
  MT993_09555 [UOH63247.1]
GH171
  MT993_02655 (fragment) [UOH64129.1]
GHnc
  MT993_01625 [UOH63941.1]
GT2
  MT993_04645 [UOH64507.1]
  MT993_04660 [UOH64510.1]
  MT993_09155 [UOH63170.1]
  MT993_07965 [UOH62940.1]
  MT993_04145 [UOH64410.1]
  MT993_08500 [UOH63044.1]
  MT993_09160 [UOH63171.1]
  MT993_04155 [UOH64412.1]
  MT993_02390 [UOH64081.1]
  MT993_03895 [UOH64759.1]
GT4
  MT993_04640 [UOH64506.1]
  MT993_07795 (BshA) [UOH62911.1]
  MT993_04635 [UOH64505.1]
  MT993_04170 [UOH64415.1]
GT5
  MT993_03330 (fragment) [UOH64257.1]
  MT993_09425 [UOH63221.1]
GT9
  MT993_02685 [UOH64135.1]
GT19
  MT993_02415 (LpxB) [UOH64086.1]
GT28
  MT993_02890 (MurG) [UOH64175.1]
GT30
  MT993_01220 [UOH63863.1]
GT35
  MT993_01545 (GlgP) [UOH63925.1]
GT51
  MT993_05615 (MtgA) [UOH64695.1]
  MT993_03380 [UOH64267.1]
GT100
  MT993_04665 [UOH64511.1]
GT119
  MT993_04780 (RodA) [UOH64767.1]
  MT993_02885 [UOH64174.1]
GT122
  MT993_04650 [UOH64508.1]
GTnc
  MT993_09270 [UOH63192.1]
PL8
  MT993_05000 [UOH64575.1]
  MT993_07790 [UOH62910.1]
  MT993_05005 [UOH64576.1]
CE4
  MT993_11180 [UOH63557.1]
CE11
  MT993_04430 [UOH64465.1]
CE14
  MT993_08990 (Bshb1) [UOH63137.1]
CBM20+CBM20+GH77
  MT993_00245 [UOH63678.1]
CBM32
  MT993_04935 [UOH64562.1]
  MT993_09450 [UOH63226.1]
CBM48+GH13
  MT993_01045 (GlgX) [UOH63831.1]
  MT993_11000 [UOH63523.1]
CBM50+CBM50+CBM50+CBM50
  MT993_00795 [UOH63783.1]

Together, these records describe Ornithobacterium rhinotracheale A171.